Organism: Secale cereale
Source: MapMan bin assignment (PLAZA 5.0)

Genes assigned to this bin (4):
GWHGASIY007387, GWHGASIY007390, GWHGASIY023558, GWHGASIY023645

MapMan bin: Cell cycle organisation > mitosis and meiosis > meiotic recombination > meiotic crossover > class II interference-insensitive crossover pathway > MUS81-independent pathway > crosslink repair helicase (HRQ1)
Identifier: 13.3.5.5.2.2.3
Parent bin: Cell cycle organisation > mitosis and meiosis > meiotic recombination > meiotic crossover > class II interference-insensitive crossover pathway > MUS81-independent pathway
